# Pentose and glucuronate interconversions - Agathobacter rectalis ATCC 33656
KEGG pathway ere00040
Organism: Agathobacter rectalis ATCC 33656 (Prokaryotes > Bacteria > Clostridia > Agathobacter)
Derived from the reference map by orthology, which does not show that the pathway is active here.
Class: Metabolism > Carbohydrate metabolism

[Reactions]
- Xylitol <=> D-Xylulose. Xylitol + NAD+ <=> D-Xylulose + NADH + H+ (R01896, EC 1.1.1.14). Catalysed by L-iditol 2-dehydrogenase: EUBREC_1410.
- D-Xylulose <=> D-Xylulose 5-phosphate. ATP + D-Xylulose <=> ADP + D-Xylulose 5-phosphate (R01639, EC 2.7.1.17). Catalysed by xylulokinase: EUBREC_2559.
- D-Ribulose 5-phosphate <=> D-Xylulose 5-phosphate (R01529, EC 5.1.3.1). Catalysed by ribulose-phosphate 3-epimerase: EUBREC_2337.
- L-Ribulose 5-phosphate <=> D-Xylulose 5-phosphate (R05850, EC 5.1.3.4). Catalysed by L-ribulose-5-phosphate 4-epimerase: EUBREC_0669.
